Organism: Candidatus Nitrosocosmicus arcticus. Proteins placed by automatic annotation (unreviewed entries).

Member: fructose-bisphosphatase (EC 3.1.3.11). Genes: fbp (NARC_60025, A0A557SVK3)
  beta-D-fructose 1,6-bisphosphate + H2O = beta-D-fructose 6-phosphate + phosphate [RHEA:11064]
Member: phosphoenolpyruvate carboxykinase (ATP) (EC 4.1.1.49). Genes: pckA (NARC_80001, A0A557SUJ6)
  oxaloacetate + ATP = phosphoenolpyruvate + ADP + CO2 [RHEA:18617]
Other members. Genes: tpiA (NARC_60026, A0A557SVK0)

Pathway: gluconeogenesis (carbohydrate biosynthesis) in Candidatus Nitrosocosmicus arcticus.
